Protein biosynthesis > organelle machinery > mitochondrial ribosome biogenesis > large ribosomal subunit proteome > component bL31m
Chenopodium quinoa, MapMan bin assignment (MapMan store resource 546)

Identifier: 17.6.1.2.28
Parent bin: Protein biosynthesis > organelle machinery > mitochondrial ribosome biogenesis > large ribosomal subunit proteome

Genes assigned to this bin (4):
aur62028871-ra aur62025479-ra aur62005687-ra aur62008759-ra
